Tetrahydrofolate biosynthesis in Ostreibacterium oceani

Class: Cofactor biosynthesis. Proteins placed by automatic annotation (unreviewed entries).

Sub-pathway: 7,8-dihydrofolate from 2-amino-4-hydroxy-6-hydroxymethyl-7,8-dihydropteridine diphosphate and 4-aminobenzoate
Step 1 of 2: dihydropteroate synthase (EC 2.5.1.15). Genes: folP (GCU85_06130, A0A6N7EYS6)
  (7,8-dihydropterin-6-yl)methyl diphosphate + 4-aminobenzoate = 7,8-dihydropteroate + diphosphate [RHEA:19949]
Step 2 of 2: tetrahydrofolate synthase (EC 6.3.2.17); dihydrofolate synthase (EC 6.3.2.12). Genes: GCU85_03415 (A0A6N7EZ70)
  (6S)-5,6,7,8-tetrahydrofolyl-(gamma-L-Glu)(n) + L-glutamate + ATP = (6S)-5,6,7,8-tetrahydrofolyl-(gamma-L-Glu)(n+1) + ADP + phosphate + H(+) [RHEA:10580]
  7,8-dihydropteroate + L-glutamate + ATP = 7,8-dihydrofolate + ADP + phosphate + H(+) [RHEA:23584]
  10-formyltetrahydrofolyl-(gamma-L-Glu)(n) + L-glutamate + ATP = 10-formyltetrahydrofolyl-(gamma-L-Glu)(n+1) + ADP + phosphate + H(+) [RHEA:51904]
  (6R)-5,10-methylenetetrahydrofolyl-(gamma-L-Glu)(n) + L-glutamate + ATP = (6R)-5,10-methylenetetrahydrofolyl-(gamma-L-Glu)(n+1) + ADP + phosphate + H(+) [RHEA:51912]

Sub-pathway: 5,6,7,8-tetrahydrofolate from 7,8-dihydrofolate
Step 1 of 1: dihydrofolate reductase (EC 1.5.1.3). Genes: GCU85_05035 (A0A6N7EY96)
  (6S)-5,6,7,8-tetrahydrofolate + NADP(+) = 7,8-dihydrofolate + NADPH + H(+) [RHEA:15009]

Not placed at a step:
Other members. Genes: folK (GCU85_04010, A0A6N7EST9), GCU85_03000 (A0A6N7F1H5)
